A KEGG organism pathway
Organism: Cardiocondyla obscurior (Eukaryotes > Animals > Insects > Hymenoptera)
Projected from a reference pathway through KEGG orthologs, so not all of it need apply to this organism.
Only part of this genome's gene assignments is listed here.

Reactions:
- cis-4-Hydroxy-D-proline => 1-Pyrroline-4-hydroxy-2-carboxylate. cis-4-Hydroxy-D-proline + Oxygen <=> 1-Pyrroline-4-hydroxy-2-carboxylate + Hydrogen peroxide (R04221, EC 1.4.3.3). Catalysed by D-amino-acid oxidase: 139113915.
- D-Ornithine => 5-Amino-2-oxopentanoic acid. D-Ornithine + H2O + Oxygen <=> 5-Amino-2-oxopentanoic acid + Ammonia + Hydrogen peroxide (R02457, EC 1.4.3.3). Catalysed by D-amino-acid oxidase: 139113915.
- D-Arginine => 5-Guanidino-2-oxopentanoate. D-Arginine + H2O + Oxygen <=> 5-Guanidino-2-oxopentanoate + Ammonia + Hydrogen peroxide (R02923, EC 1.4.3.3). Catalysed by D-amino-acid oxidase: 139113915.
- D-Aspartate => Oxaloacetate. D-Aspartate + H2O + Oxygen <=> Oxaloacetate + Ammonia + Hydrogen peroxide (R00359, EC 1.4.3.1). Catalysed by D-aspartate oxidase: Daao1 (139109680).
- D-Glutamine => D-Glutamate. D-Glutamine + H2O <=> D-Glutamate + Ammonia (R01579, EC 3.5.1.2). Catalysed by glutaminase: Gls (139102582).
- D-Proline => 1-Pyrroline-2-carboxylate. D-Proline + Oxygen <=> 1-Pyrroline-2-carboxylate + Hydrogen peroxide (R02894, EC 1.4.3.3). Catalysed by D-amino-acid oxidase: 139113915.

This pathway is D-Amino acid metabolism - Cardiocondyla obscurior.
KEGG pathway cobs00470
Class: Metabolism > Metabolism of other amino acids
